Lipoprotein biosynthesis (signal peptide cleavage) in Rhizorhabdus histidinilytica

Class: Protein modification. Proteins placed by automatic annotation (unreviewed entries).

Other members. Genes: lspA (SAMN06295920_102244, A0A1T5AUQ6)
